Organism: Rattus norvegicus

Receptors in cell-cell communication lists:
Tek: listed by ConnectomeDB2025; inferred from the human pair; PMID 10051567, 15284220
Tie1: listed by ConnectomeDB2025; inferred from the human pair; PMID 10051567, 15851516

Ligand: Angpt4